EMBL GEMs Bacillus solani FJAT 18043: Folate Metabolism
Organism: Bacillus solani FJAT 18043
11 reactions and 10 genes.
The model file names no subsystems; reactions are grouped by the subsystem or pathway that their identifiers have in BiGG, VMH, KEGG or MetaCyc, so a group may be only a fragment of its pathway.

1. Alkaline phosphatase  Dihydroneopterin (AKP1), EC 3.1.3.1
   2-Amino-4-hydroxy-6-(erythro-1,2,3-trihydroxypropyl)dihydropteridine triphosphate + 3 H2O -> Dihydroneopterin + 2 H+ + 3 Phosphate  (cytosol)
   Genes: WP_056682357.1

2. Formate-tetrahydrofolate ligase (FTHFLi), EC 6.3.4.3
   ATP + Formate + 5,6,7,8-Tetrahydrofolate -> 10-Formyltetrahydrofolate + ADP + Phosphate  (cytosol)
   Genes: WP_056685365.1

3. Methenyltetrahydrofolate cyclohydrolase (MTHFC), EC 3.5.4.9
   H2O + 5,10-Methenyltetrahydrofolate <-> 10-Formyltetrahydrofolate + H+  (cytosol)
   Genes: WP_053476956.1 or WP_056685365.1

4. Glycolaldehyde dehydrogenase (GCALDD), EC 1.2.1.21
   Glycolaldehyde + H2O + NAD+ -> Glycolate + 2 H+ + NADH  (cytosol)
   Genes: WP_053476107.1 or WP_053476324.1

5. 2-amino-4-hydroxy-6-hydroxymethyldihydropteridine diphosphokinase (HPPK)
   ATP + 2 Amino 4 hydroxy 6 hydroxymethyl 7 8 dihydropteridine -> AMP + H+ + 2 Amino 4 hydroxy 6 hydroxymethyl 7 8 dihydropteridine diphosphate  (cytosol)
   Genes: WP_053479383.1

6. Dihydropteroate synthase (FOLD3), EC 2.5.1.15
   4-Aminobenzoate + 2 Amino 4 hydroxy 6 hydroxymethyl 7 8 dihydropteridine diphosphate -> Dihydropteroate + Diphosphate  (cytosol)
   Genes: WP_056681708.1

7. Methylenetetrahydrofolate dehydrogenase (NADP) (MTHFD), EC 1.5.1.5
   5,10-Methylenetetrahydrofolate + NADP+ <-> 5,10-Methenyltetrahydrofolate + NADPH  (cytosol)
   Genes: WP_053476956.1

8. Tetrahydrofolate aminomethyltransferase (THFAT), EC 2.1.2.10
   H2O + 5,10-Methenyltetrahydrofolate -> 5-Formyltetrahydrofolate + H+  (cytosol)
   Genes: WP_053478533.1

9. Aminomethyltransferase (FOMETRi), EC 2.1.2.10
   5-Formyltetrahydrofolate + H+ -> H2O + 5,10-Methenyltetrahydrofolate  (cytosol)
   Genes: WP_053477012.1

10. 5 formethyltetrahydrofolate cyclo ligase (FTHFCL), EC 6.3.3.2
   5-Formyltetrahydrofolate + ATP -> ADP + 5,10-Methenyltetrahydrofolate + Phosphate  (cytosol)
   Genes: WP_053477012.1

11. 5 10 methylenetetrahydrofolatereductase  NADPH (MTHFR3), EC 1.5.1.20
   2 H+ + 5,10-Methylenetetrahydrofolate + NADPH -> 5-Methyltetrahydrofolate + NADP+  (cytosol)
   Genes: WP_053476139.1